A KEGG organism pathway
Organism: Aphidius gifuensis (Eukaryotes > Animals > Insects > Hymenoptera)
Derived from the reference map by orthology, which does not show that the pathway is active here.

Reactions:
* 2-Oxo-3-hydroxy-4-phosphobutanoate <=> O-Phospho-4-hydroxy-L-threonine. O-Phospho-4-hydroxy-L-threonine + 2-Oxoglutarate <=> 2-Oxo-3-hydroxy-4-phosphobutanoate + L-Glutamate (R05085, EC 2.6.1.52). Catalysed by phosphoserine aminotransferase: 122855756.
* Pyridoxine phosphate => Pyridoxal phosphate. Pyridoxine phosphate + Oxygen <=> Hydrogen peroxide + Pyridoxal phosphate (R00278, EC 1.4.3.5). Catalysed by pyridoxamine 5'-phosphate oxidase: 122851888, 122853941, 122855187.
* Pyridoxal => Pyridoxal phosphate. ATP + Pyridoxal <=> ADP + Pyridoxal phosphate (R00174, EC 2.7.1.35). Catalysed by pyridoxine kinase: Pdxk (122848204).
* Pyridoxine <=> Pyridoxal. Pyridoxine + Oxygen <=> Pyridoxal + Hydrogen peroxide (R01711, EC 1.4.3.5). Catalysed by pyridoxamine 5'-phosphate oxidase: 122851888, 122853941, 122855187.
* Pyridoxine => Pyridoxine phosphate. ATP + Pyridoxine <=> ADP + Pyridoxine phosphate (R01909, EC 2.7.1.35). Catalysed by pyridoxine kinase: Pdxk.
* Pyridoxamine phosphate => Pyridoxal phosphate. Pyridoxamine phosphate + H2O + Oxygen <=> Pyridoxal phosphate + Ammonia + Hydrogen peroxide (R00277, EC 1.4.3.5). Catalysed by pyridoxamine 5'-phosphate oxidase: 122851888, 122853941, 122855187.
* Pyridoxamine <=> Pyridoxal. Pyridoxamine + H2O + Oxygen <=> Pyridoxal + Ammonia + Hydrogen peroxide (R01710, EC 1.4.3.5). Catalysed by pyridoxamine 5'-phosphate oxidase: 122851888, 122853941, 122855187.
* Pyridoxamine => Pyridoxamine phosphate. ATP + Pyridoxamine <=> ADP + Pyridoxamine phosphate (R02493, EC 2.7.1.35). Catalysed by pyridoxine kinase: Pdxk.

This pathway is Vitamin B6 metabolism - Aphidius gifuensis.
KEGG pathway agif00750
Class: Metabolism > Metabolism of cofactors and vitamins
